Propanoate metabolism - Candidatus Pantoea soli
KEGG pathway pdis00640
Organism: Candidatus Pantoea soli (Prokaryotes > Bacteria > Enterobacteria > Pantoea)
Genes are placed on KEGG's reference pathway by orthology. The organism may not use every step.
Class: Metabolism > Carbohydrate metabolism

[Reactions]
Propenoyl-CoA <=> 3-Hydroxypropionyl-CoA. 3-Hydroxypropionyl-CoA <=> Propenoyl-CoA + H2O (R03045, EC 4.2.1.17). Catalysed by 3-hydroxyacyl-CoA dehydrogenase / enoyl-CoA hydratase / 3-hydroxybutyryl-CoA epimerase: fadJ (D8B20_11980); 3-hydroxyacyl-CoA dehydrogenase / enoyl-CoA hydratase / 3-hydroxybutyryl-CoA epimerase / enoyl-CoA isomerase: fadB (D8B20_00870).
3-Oxopropanoate => Acetyl-CoA. 3-Oxopropanoate + CoA + NAD+ <=> Acetyl-CoA + CO2 + NADH + H+ (R00705, EC 1.2.1.18, 1.2.1.27). Catalysed by malonate-semialdehyde dehydrogenase (acetylating) / methylmalonate-semialdehyde dehydrogenase: D8B20_16215, D8B20_20615.
3-Oxopropanoate => Acetyl-CoA. 3-Oxopropanoate + CoA + NADP+ <=> Acetyl-CoA + CO2 + NADPH + H+ (R00706, EC 1.2.1.18). Catalysed by malonate-semialdehyde dehydrogenase (acetylating) / methylmalonate-semialdehyde dehydrogenase: D8B20_16215, D8B20_20615.
(Z)-But-2-ene-1,2,3-tricarboxylate <=> (2S,3R)-3-Hydroxybutane-1,2,3-tricarboxylate. (2S,3R)-3-Hydroxybutane-1,2,3-tricarboxylate <=> (Z)-But-2-ene-1,2,3-tricarboxylate + H2O (R04425, EC 4.2.1.99). Catalysed by aconitate hydratase 2 / 2-methylisocitrate dehydratase: acnB (D8B20_03435); aconitate hydratase A / 2-methylisocitrate dehydratase: acnA (D8B20_09125).
(2S,3R)-3-Hydroxybutane-1,2,3-tricarboxylate <=> Succinate. (2S,3R)-3-Hydroxybutane-1,2,3-tricarboxylate <=> Pyruvate + Succinate (R00409, EC 4.1.3.30). Catalysed by isocitrate/methylisocitrate lyase: aceA (D8B20_01100).
Propanoyl-CoA <=> Propionyladenylate. Propionyladenylate + CoA <=> AMP + Propanoyl-CoA (R00926, EC 6.2.1.1). Catalysed by acetyl-CoA synthetase: acs (D8B20_01595).
Propionyladenylate <=> Propanoate. ATP + Propanoate <=> Diphosphate + Propionyladenylate (R01354, EC 6.2.1.1). Catalysed by acetyl-CoA synthetase: acs.
Propanoyl phosphate <=> Propanoyl-CoA. Propanoyl-CoA + Orthophosphate <=> Propanoyl phosphate + CoA (R00921, EC 2.3.1.8). Catalysed by phosphate acetyltransferase: D8B20_11745.
2-Oxobutanoate <=> Propanoyl-CoA. 2-Oxobutanoate + CoA <=> Propanoyl-CoA + Formate (R06987, EC 2.3.1.54). Catalysed by formate C-acetyltransferase: pflB (D8B20_06220).
Enzyme N6-(dihydrolipoyl)lysine => Enzyme N6-(lipoyl)lysine. Enzyme N6-(dihydrolipoyl)lysine + NAD+ <=> Enzyme N6-(lipoyl)lysine + NADH + H+ (R07618, EC 1.8.1.4). Catalysed by dihydrolipoyl dehydrogenase: lpdA (D8B20_03430).
Propanoate <=> Propanoyl phosphate. ATP + Propanoate <=> ADP + Propanoyl phosphate (R01353, EC 2.7.2.1). Catalysed by acetate kinase: D8B20_11740.
Propenoyl-CoA => Propanoyl-CoA. Propanoyl-CoA + NADP+ <=> Propenoyl-CoA + NADPH + H+ (R00919, EC 1.3.1.-). Catalysed by acrylyl-CoA reductase (NADPH): D8B20_14280.
3-Oxopropanoate <=> beta-Alanine. L-Alanine + 3-Oxopropanoate <=> Pyruvate + beta-Alanine (R00907, EC 2.6.1.18). Catalysed by beta-alanine--pyruvate transaminase: D8B20_18925, D8B20_20610.
beta-Alanine <=> 3-Oxopropanoate. beta-Alanine + 2-Oxoglutarate <=> 3-Oxopropanoate + L-Glutamate (R00908, EC 2.6.1.19). Catalysed by 4-aminobutyrate aminotransferase: gabT (D8B20_11750), gabT (D8B20_18310).
Acetyl-CoA => Malonyl-CoA. ATP + Acetyl-CoA + HCO3- <=> ADP + Orthophosphate + Malonyl-CoA (R00742, EC 6.4.1.2). Catalysed by acetyl-CoA carboxylase, biotin carboxylase subunit: accC (D8B20_15540); acetyl-CoA carboxylase carboxyl transferase subunit alpha: accA (D8B20_03725); acetyl-CoA carboxylase carboxyl transferase subunit beta: accD (D8B20_11855); acetyl-CoA carboxylase biotin carboxyl carrier protein: D8B20_15535.
(S)-Methylmalonate semialdehyde => Propanoyl-CoA. (S)-Methylmalonate semialdehyde + CoA + NAD+ <=> Propanoyl-CoA + CO2 + NADH + H+ (R00935, EC 1.2.1.27). Catalysed by malonate-semialdehyde dehydrogenase (acetylating) / methylmalonate-semialdehyde dehydrogenase: D8B20_16215, D8B20_20615.
Succinate <=> Succinyl-CoA. ATP + Succinate + CoA <=> ADP + Orthophosphate + Succinyl-CoA (R00405, EC 6.2.1.5). Catalysed by succinyl-CoA synthetase alpha subunit: sucD (D8B20_05360); succinyl-CoA synthetase beta subunit: D8B20_05355.
Glycerone phosphate => Methylglyoxal. Glycerone phosphate <=> Methylglyoxal + Orthophosphate (R01016, EC 4.2.3.3). Catalysed by methylglyoxal synthase: D8B20_06490.
